CTP biosynthesis via salvage pathway in Parendozoicomonas haliclonae

Class: Pyrimidine metabolism. Proteins placed by automatic annotation (unreviewed entries).

Sub-pathway: CTP from cytidine
Step 1 of 3: uridine/cytidine kinase (EC 2.7.1.48). Genes: udk (EHSB41UT_04745, A0A1X7AU30)
  cytidine + ATP = CMP + ADP + H(+) [RHEA:24674]
  uridine + ATP = UMP + ADP + H(+) [RHEA:16825]
